Tryptophan metabolism - Scomber japonicus (chub mackerel)
KEGG pathway sjo00380
Organism: Scomber japonicus (chub mackerel) (Eukaryotes > Animals > Fishes > other Teleostei)
Projected from a reference pathway through KEGG orthologs, so not all of it need apply to this organism.
Class: Metabolism > Amino acid metabolism

[Tryptophan metabolism, tryptophan => kynurenine => 2-aminomuconate (module M00038, complete in this genome)]
1) L-Tryptophan => L-Formylkynurenine. L-Tryptophan + Oxygen <=> L-Formylkynurenine (R00678, EC 1.13.11.11, 1.13.11.52). Catalysed by tryptophan 2,3-dioxygenase: tdo2a (128362483); indoleamine 2,3-dioxygenase: ido1 (128364091), 128372507.
2) L-Formylkynurenine => L-Kynurenine. L-Formylkynurenine + H2O <=> Formate + L-Kynurenine (R01959, EC 3.5.1.9). Catalysed by arylformamidase: afmid (128375568).
3) L-Kynurenine => 3-Hydroxy-L-kynurenine. L-Kynurenine + Oxygen + NADPH + H+ <=> 3-Hydroxy-L-kynurenine + NADP+ + H2O (R01960, EC 1.14.13.9). Catalysed by kynurenine 3-monooxygenase: 128372479.
4) 3-Hydroxy-L-kynurenine => 3-Hydroxyanthranilate. 3-Hydroxy-L-kynurenine + H2O <=> 3-Hydroxyanthranilate + L-Alanine (R02668, EC 3.7.1.3). Catalysed by kynureninase: kynu (128354440).
5) 3-Hydroxyanthranilate => 2-Amino-3-carboxymuconate semialdehyde. 3-Hydroxyanthranilate + Oxygen <=> 2-Amino-3-carboxymuconate semialdehyde (R02665, EC 1.13.11.6). Catalysed by 3-hydroxyanthranilate 3,4-dioxygenase: haao (128372887).
6) 2-Amino-3-carboxymuconate semialdehyde => 2-Aminomuconate semialdehyde. 2-Amino-3-carboxymuconate semialdehyde <=> 2-Aminomuconate semialdehyde + CO2 (R04323, EC 4.1.1.45). Catalysed by aminocarboxymuconate-semialdehyde decarboxylase: acmsd (128367982).
7) 2-Aminomuconate semialdehyde => 2-Aminomuconate. 2-Aminomuconate semialdehyde + NAD+ + H2O <=> 2-Aminomuconate + H+ + NADH (R03889, EC 1.2.1.32). Catalysed by aminomuconate-semialdehyde dehydrogenase: aldh8a1 (128377103).

[Melatonin biosynthesis, animals, tryptophan => serotonin => melatonin (module M00037, complete in this genome)]
1) L-Tryptophan => 5-Hydroxy-L-tryptophan. Tetrahydrobiopterin + L-Tryptophan + Oxygen <=> 5-Hydroxy-L-tryptophan + Dihydrobiopterin + H2O (R01814, EC 1.14.16.4). Catalysed by tryptophan 5-monooxygenase: tph2 (128359041), tph1a (128359249), 128380979.
2) 5-Hydroxy-L-tryptophan => Serotonin. 5-Hydroxy-L-tryptophan <=> Serotonin + CO2 (R02701, EC 4.1.1.28). Catalysed by aromatic-L-amino-acid/L-tryptophan decarboxylase: ddc (128366236).
3) Serotonin => N-Acetylserotonin. Acetyl-CoA + Serotonin <=> CoA + N-Acetylserotonin (R02911, EC 2.3.1.87). Catalysed by arylalkylamine N-acetyltransferase: aanat1 (128371938), aanat2 (128378755), 128378769.
4) N-Acetylserotonin => Melatonin. S-Adenosyl-L-methionine + N-Acetylserotonin <=> S-Adenosyl-L-homocysteine + Melatonin (R03130, EC 2.1.1.4). Catalysed by acetylserotonin O-methyltransferase: asmt (128367464), asmt2 (128375667).

[Further reactions]
* L-Tryptophan => Tryptamine. L-Tryptophan <=> Tryptamine + CO2 (R00685, EC 4.1.1.105, 4.1.1.28). Catalysed by aromatic-L-amino-acid/L-tryptophan decarboxylase: ddc.
* 3-Hydroxyanthranilate => Cinnavalininate. 2 3-Hydroxyanthranilate + 4 Oxygen <=> Cinnavalininate + 2 Superoxide + 2 Hydrogen peroxide + 2 H+ (R02670, EC 1.11.1.6). Catalysed by catalase: cat (128358289).
* Indole-3-acetaldehyde => Indole-3-acetate. Indole-3-acetaldehyde + NAD+ + H2O <=> Indole-3-acetate + NADH + H+ (R02678, EC 1.2.1.3). Catalysed by aldehyde dehydrogenase (NAD+): 128360808, 128360809, 128367035, aldh3a2b (128371124), aldh16a1 (128378962); aldehyde dehydrogenase family 9 member A1: aldh9a1a.1 (128361753), aldh9a1b (128369091); aldehyde dehydrogenase family 7 member A1: aldh7a1 (128361575).
* L-Tryptophan => Indolepyruvate. L-Tryptophan + H2O + Oxygen <=> Indolepyruvate + Ammonia + Hydrogen peroxide (R00677, EC 1.4.3.2). Catalysed by L-amino-acid oxidase: il4i1 (128360557), 128383623, 128384080, 128384086.
* L-Formylkynurenine => Formylanthranilate. L-Formylkynurenine + H2O <=> Formylanthranilate + L-Alanine (R03936, EC 3.7.1.3). Catalysed by kynureninase: kynu.
* Formylanthranilate => Anthranilate. Formylanthranilate + H2O <=> Formate + Anthranilate (R00988, EC 3.5.1.9). Catalysed by arylformamidase: afmid.
* L-Kynurenine => Anthranilate. L-Kynurenine + H2O <=> Anthranilate + L-Alanine (R00987, EC 3.7.1.3). Catalysed by kynureninase: kynu.
* L-Kynurenine => 4-(2-Aminophenyl)-2,4-dioxobutanoate. L-Kynurenine + 2-Oxoglutarate <=> 4-(2-Aminophenyl)-2,4-dioxobutanoate + L-Glutamate (R01956, EC 2.6.1.7). Catalysed by kynurenine---oxoglutarate transaminase / cysteine-S-conjugate beta-lyase / glutamine---phenylpyruvate transaminase: 128361951, 128379797, 128379798; kynurenine/2-aminoadipate aminotransferase: aadat (128383943).
* 3-Hydroxy-L-kynurenine => 4-(2-Amino-3-hydroxyphenyl)-2,4-dioxobutanoate. 3-Hydroxy-L-kynurenine + 2-Oxoglutarate <=> 4-(2-Amino-3-hydroxyphenyl)-2,4-dioxobutanoate + L-Glutamate (R04171, EC 2.6.1.7). Catalysed by kynurenine---oxoglutarate transaminase / cysteine-S-conjugate beta-lyase / glutamine---phenylpyruvate transaminase: 128361951, 128379797, 128379798; kynurenine/2-aminoadipate aminotransferase: aadat.
* 3-Hydroxykynurenamine => 4,8-Dihydroxyquinoline. 3-Hydroxykynurenamine + Oxygen <=> 4,8-Dihydroxyquinoline + Ammonia + Hydrogen peroxide (R04907, EC 1.4.3.4). Catalysed by monoamine oxidase: maoa (128368458), si:ch211-127i16.2 (128380357).
* 2-Oxoadipate => Glutaryl-CoA. 2-Oxoadipate + CoA + NAD+ <=> Glutaryl-CoA + CO2 + NADH + H+ (R01933, EC 1.2.1.-). Catalysed by dihydrolipoyl dehydrogenase: dldh (128359160); 2-oxoglutarate dehydrogenase E2 component (dihydrolipoamide succinyltransferase): dlst (128375391); 2-oxoadipate dehydrogenase E1 component: dhtkd1 (128358395).
* Glutaryl-CoA => Crotonoyl-CoA. Glutaryl-CoA + Electron-transferring flavoprotein <=> Crotonoyl-CoA + Reduced electron-transferring flavoprotein + CO2 (R02488, EC 1.3.8.6). Catalysed by glutaryl-CoA dehydrogenase: gcdha (128373200), 128378760.
* Crotonoyl-CoA => (S)-3-Hydroxybutanoyl-CoA. (S)-3-Hydroxybutanoyl-CoA <=> Crotonoyl-CoA + H2O (R03026, EC 4.2.1.17). Catalysed by enoyl-CoA hydratase: echs1 (128373002); enoyl-CoA hydratase / 3-hydroxyacyl-CoA dehydrogenase / 3,2-trans-enoyl-CoA isomerase: ehhadh (128367872); enoyl-CoA hydratase / long-chain 3-hydroxyacyl-CoA dehydrogenase: hadhab (128375162).
* (S)-3-Hydroxybutanoyl-CoA => Acetoacetyl-CoA. (S)-3-Hydroxybutanoyl-CoA + NAD+ <=> Acetoacetyl-CoA + NADH + H+ (R01975, EC 1.1.1.35). Catalysed by 3-hydroxyacyl-CoA dehydrogenase: hadh (128380250); enoyl-CoA hydratase / 3-hydroxyacyl-CoA dehydrogenase / 3,2-trans-enoyl-CoA isomerase: ehhadh.
* Acetoacetyl-CoA => Acetyl-CoA. 2 Acetyl-CoA <=> CoA + Acetoacetyl-CoA (R00238, EC 2.3.1.9). Catalysed by acetyl-CoA C-acetyltransferase: acat1 (128371224), acat2 (128376778).
* 5-Hydroxy-L-tryptophan => 5-Hydroxy-N-formylkynurenine. 5-Hydroxy-L-tryptophan + Oxygen <=> 5-Hydroxy-N-formylkynurenine (R02702, EC 1.13.11.52). Catalysed by indoleamine 2,3-dioxygenase: ido1, 128372507.
* 5-Hydroxy-N-formylkynurenine => 5-Hydroxykynurenine. 5-Hydroxy-N-formylkynurenine + H2O <=> 5-Hydroxykynurenine + Formate (R04911, EC 3.5.1.9). Catalysed by arylformamidase: afmid.
* 5-Hydroxykynurenine => 5-Hydroxykynurenamine. 5-Hydroxykynurenamine + CO2 <=> 5-Hydroxykynurenine (R04909, EC 4.1.1.28). Catalysed by aromatic-L-amino-acid/L-tryptophan decarboxylase: ddc.
* 5-Hydroxykynurenamine => 4,6-Dihydroxyquinoline. 5-Hydroxykynurenamine + H2O + Oxygen <=> 4,6-Dihydroxyquinoline + Ammonia + Hydrogen peroxide + H2O (R04908, EC 1.4.3.4). Catalysed by monoamine oxidase: maoa, si:ch211-127i16.2.
* Serotonin => 5-Hydroxyindoleacetaldehyde. Serotonin + H2O + Oxygen <=> 5-Hydroxyindoleacetaldehyde + Ammonia + Hydrogen peroxide (R02908, EC 1.4.3.4). Catalysed by monoamine oxidase: maoa, si:ch211-127i16.2.
* 5-Hydroxyindoleacetaldehyde => 5-Hydroxyindoleacetate. 5-Hydroxyindoleacetaldehyde + NAD+ + H2O <=> 5-Hydroxyindoleacetate + H+ + NADH (R04903, EC 1.2.1.3). Catalysed by aldehyde dehydrogenase (NAD+): 128360808, 128360809, 128367035, aldh3a2b, aldh16a1; aldehyde dehydrogenase family 9 member A1: aldh9a1a.1, aldh9a1b; aldehyde dehydrogenase family 7 member A1: aldh7a1.
* 5-Hydroxyindoleacetate => 5-Methoxyindoleacetate. S-Adenosyl-L-methionine + 5-Hydroxyindoleacetate <=> S-Adenosyl-L-homocysteine + 5-Methoxyindoleacetate (R04905, EC 2.1.1.4). Catalysed by acetylserotonin O-methyltransferase: asmt, asmt2.
* 5-Hydroxyindoleacetaldehyde => 5-Hydroxyindoleacetate. 5-Hydroxyindoleacetaldehyde + Oxygen + H2O <=> 5-Hydroxyindoleacetate + Hydrogen peroxide (R04904, EC 1.2.3.1). Catalysed by aldehyde oxidase: aox6 (128354428).
* Serotonin => Formyl-5-hydroxykynurenamine. Serotonin + Oxygen <=> Formyl-5-hydroxykynurenamine (R02909, EC 1.13.11.52). Catalysed by indoleamine 2,3-dioxygenase: ido1, 128372507.
* Melatonin => Formyl-N-acetyl-5-methoxykynurenamine. Melatonin + Oxygen <=> Formyl-N-acetyl-5-methoxykynurenamine (R03628, EC 1.13.11.52). Catalysed by indoleamine 2,3-dioxygenase: ido1, 128372507.
* Melatonin => 6-Hydroxymelatonin. Melatonin + [Reduced NADPH---hemoprotein reductase] + Oxygen <=> 6-Hydroxymelatonin + [Oxidized NADPH---hemoprotein reductase] + H2O (R03629, EC 1.14.14.1). Catalysed by cytochrome P450 family 1 subfamily B1: cyp1b1 (128372829).
* Tryptamine => Indole-3-acetaldehyde. Tryptamine + H2O + Oxygen <=> Indole-3-acetaldehyde + Ammonia + Hydrogen peroxide (R02173, EC 1.4.3.22, 1.4.3.4). Catalysed by monoamine oxidase: maoa, si:ch211-127i16.2; diamine oxidase: aoc1 (128382217).

[Modules complete in this genome]
* Melatonin biosynthesis, animals, tryptophan => serotonin => melatonin (M00037)
* Tryptophan metabolism, tryptophan => kynurenine => 2-aminomuconate (M00038)
* NAD biosynthesis, tryptophan => quinolinate => NAD (M00912)
